Protein translocation > plasmodesmata intercellular trafficking > regulatory protein (SIEL)
Chara braunii, MapMan bin assignment (PLAZA 5.0)

Identifier: 23.6.1
Parent bin: Protein translocation > plasmodesmata intercellular trafficking

Genes assigned to this bin (1):
- CBR_g8780
